Organism: Pseudotsuga menziesii
Source: PlantRegMap
Method: promoter scan with the factor's binding motif, no further support

Genes with the motif in their promoter (884):
PSME_00007119, PSME_00056604, PSME_00007603, PSME_00054457, PSME_00006790, PSME_00001808, PSME_00035399, PSME_00032678, PSME_00025844, PSME_00018396, PSME_00010152, PSME_00057067, PSME_00055464, PSME_00036406, PSME_00033897, PSME_00016217, PSME_00015174, PSME_00004455, PSME_00040258, PSME_00046103, PSME_00024984, PSME_00003678, PSME_00044648, PSME_00013701, PSME_00018159,
PSME_00021971, PSME_00000380, PSME_00036941, PSME_00026231, PSME_00012377, PSME_00011716, PSME_00024225, PSME_00012985, PSME_00053002, PSME_00053376, PSME_00043257, PSME_00056431, PSME_00045218, PSME_00031238, PSME_00019205, PSME_00049029, PSME_00013952, PSME_00019941, PSME_00020565, PSME_00020022, PSME_00012983, PSME_00054858, PSME_00045156, PSME_00031054, PSME_00011256,
PSME_00003887, PSME_00050430, PSME_00030930, PSME_00054296, PSME_00051370, PSME_00001727, PSME_00054028, PSME_00015249, PSME_00019836, PSME_00018815, PSME_00030165, PSME_00017870, PSME_00053461, PSME_00014704, PSME_00031672, PSME_00053755, PSME_00040257, PSME_00035512, PSME_00038419, PSME_00023624, PSME_00046172, PSME_00040668, PSME_00018095, PSME_00014553, PSME_00014894,
PSME_00001372, PSME_00004001, PSME_00008716, PSME_00030341, PSME_00047866, PSME_00038656, PSME_00010163, PSME_00007244, PSME_00004089, PSME_00014232, PSME_00030680, PSME_00031633, PSME_00020784, PSME_00014125, PSME_00021030, PSME_00056599, PSME_00007821, PSME_00011198, PSME_00031678, PSME_00029292, PSME_00006851, PSME_00052156, PSME_00041611, PSME_00012027, PSME_00038448,
PSME_00019312, PSME_00036992, PSME_00035649, PSME_00036215, PSME_00013217, PSME_00017377, PSME_00013646, PSME_00007506, PSME_00048409, PSME_00020747, PSME_00041582, PSME_00046311, PSME_00049774, PSME_00047737, PSME_00031117, PSME_00025347, PSME_00009846, PSME_00024106, PSME_00051048, PSME_00015151, PSME_00056019, PSME_00042174, PSME_00018696, PSME_00005894, PSME_00013216,
PSME_00056603, PSME_00010697, PSME_00021648, PSME_00026651, PSME_00032610, PSME_00004805, PSME_00038177, PSME_00036173, PSME_00007403, PSME_00021383, PSME_00011039, PSME_00002469, PSME_00027929, PSME_00029842, PSME_00022150, PSME_00028896, PSME_00021724, PSME_00025526, PSME_00025751, PSME_00009973, PSME_00051319, PSME_00023698, PSME_00037172, PSME_00012269, PSME_00001866,
PSME_00021290, PSME_00034023, PSME_00015767, PSME_00038280, PSME_00005279, PSME_00054182, PSME_00011509, PSME_00004848, PSME_00027344, PSME_00001571, PSME_00027758, PSME_00027820, PSME_00020770, PSME_00029552, PSME_00021104, PSME_00021963, PSME_00056628, PSME_00054865, PSME_00001632, PSME_00019141, PSME_00007846, PSME_00037630, PSME_00028050, PSME_00007245, PSME_00051667,
PSME_00002349, PSME_00020335, PSME_00036239, PSME_00028891, PSME_00047579, PSME_00042021, PSME_00005108, PSME_00007396, PSME_00056173, PSME_00050296, PSME_00027059, PSME_00002163, PSME_00056357, PSME_00046511, PSME_00047619, PSME_00015576, PSME_00015410, PSME_00019153, PSME_00010806, PSME_00007060, PSME_00053539, PSME_00052803, PSME_00005349, PSME_00021404, PSME_00014295,
PSME_00038030, PSME_00004249, PSME_00008548, PSME_00035712, PSME_00007072, PSME_00011293, PSME_00049746, PSME_00054977, PSME_00027316, PSME_00016676, PSME_00045639, PSME_00043317, PSME_00002167, PSME_00055369, PSME_00053816, PSME_00052740, PSME_00021424, PSME_00001860, PSME_00034710, PSME_00008575, PSME_00024063, PSME_00034311, PSME_00049480, PSME_00003650, PSME_00054354,
PSME_00019893, PSME_00052276, PSME_00039272, PSME_00038152, PSME_00011686, PSME_00027655, PSME_00046774, PSME_00021378, PSME_00014880, PSME_00035016, PSME_00018560, PSME_00011367, PSME_00002879, PSME_00020136, PSME_00012718, PSME_00035801, PSME_00050431, PSME_00013471, PSME_00051241, PSME_00012346, PSME_00031188, PSME_00047478, PSME_00001131, PSME_00010389, PSME_00044703,
PSME_00041377, PSME_00050129, PSME_00038913, PSME_00033133, PSME_00032367, PSME_00019489, PSME_00028152, PSME_00011719, PSME_00020319, PSME_00004441, PSME_00037029, PSME_00048395, PSME_00040324, PSME_00057263, PSME_00039751, PSME_00012311, PSME_00042586, PSME_00050609, PSME_00054513, PSME_00015263, PSME_00043791, PSME_00012447, PSME_00047296, PSME_00039022, PSME_00046961,
PSME_00044025, PSME_00020163, PSME_00023667, PSME_00011312, PSME_00046625, PSME_00004322, PSME_00005330, PSME_00026768, PSME_00042010, PSME_00038886, PSME_00049251, PSME_00039375, PSME_00020721, PSME_00047147, PSME_00007021, PSME_00022309, PSME_00035741, PSME_00042798, PSME_00028715, PSME_00047872, PSME_00017867, PSME_00021662, PSME_00000081, PSME_00000177, PSME_00045309,
PSME_00015083, PSME_00012303, PSME_00052090, PSME_00028960, PSME_00044705, PSME_00048923, PSME_00012733, PSME_00033843, PSME_00041506, PSME_00029767, PSME_00003423, PSME_00045352, PSME_00020801, PSME_00016220, PSME_00051202, PSME_00038310, PSME_00006322, PSME_00018916, PSME_00023294, PSME_00011059, PSME_00011889, PSME_00004437, PSME_00006836, PSME_00039208, PSME_00056987,
PSME_00037825, PSME_00049107, PSME_00047590, PSME_00036990, PSME_00025151, PSME_00043800, PSME_00005853, PSME_00016694, PSME_00020359, PSME_00008049, PSME_00021714, PSME_00008587, PSME_00038281, PSME_00053330, PSME_00044224, PSME_00040570, PSME_00037982, PSME_00019580, PSME_00029529, PSME_00052821, PSME_00009700, PSME_00053687, PSME_00004811, PSME_00016998, PSME_00004749,
PSME_00035981, PSME_00032332, PSME_00026238, PSME_00030391, PSME_00053271, PSME_00046896, PSME_00029988, PSME_00042228, PSME_00001199, PSME_00043006, PSME_00035920, PSME_00041046, PSME_00021199, PSME_00010725, PSME_00039669, PSME_00050002, PSME_00026662, PSME_00039900, PSME_00041777, PSME_00007896, PSME_00045421, PSME_00021803, PSME_00052675, PSME_00012248, PSME_00018339,
PSME_00008877, PSME_00030491, PSME_00056432, PSME_00048584, PSME_00044875, PSME_00010433, PSME_00045655, PSME_00041441, PSME_00002240, PSME_00011448, PSME_00037269, PSME_00023959, PSME_00017446, PSME_00001677, PSME_00056618, PSME_00049135, PSME_00000108, PSME_00031910, PSME_00045171, PSME_00030298, PSME_00024322, PSME_00001616, PSME_00054024, PSME_00045275, PSME_00010606,
PSME_00009825, PSME_00003987, PSME_00043709, PSME_00038821, PSME_00011810, PSME_00047824, PSME_00053775, PSME_00039283, PSME_00037684, PSME_00032432, PSME_00019221, PSME_00016675, PSME_00040646, PSME_00047308, PSME_00041507, PSME_00019699, PSME_00014550, PSME_00012810, PSME_00033583, PSME_00039771, PSME_00000159, PSME_00048385, PSME_00053569, PSME_00016583, PSME_00000085,
PSME_00035153, PSME_00038353, PSME_00026747, PSME_00033185, PSME_00023330, PSME_00039670, PSME_00007246, PSME_00029989, PSME_00003692, PSME_00005544, PSME_00015075, PSME_00044645, PSME_00053401, PSME_00033938, PSME_00030926, PSME_00000196, PSME_00008177, PSME_00050849, PSME_00020071, PSME_00013081, PSME_00045671, PSME_00044004, PSME_00049788, PSME_00047882, PSME_00032832,
PSME_00008388, PSME_00040742, PSME_00036419, PSME_00052185, PSME_00010591, PSME_00008033, PSME_00005973, PSME_00021440, PSME_00019871, PSME_00019224, PSME_00020905, PSME_00025068, PSME_00038200, PSME_00000053, PSME_00006839, PSME_00027775, PSME_00035567, PSME_00021109, PSME_00038217, PSME_00020231, PSME_00010463, PSME_00041532, PSME_00044607, PSME_00048309, PSME_00015879,
PSME_00038359, PSME_00048884, PSME_00035150, PSME_00050837, PSME_00042940, PSME_00010295, PSME_00038884, PSME_00007950, PSME_00016390, PSME_00008917, PSME_00051663, PSME_00018512, PSME_00055513, PSME_00013410, PSME_00052667, PSME_00011623, PSME_00003381, PSME_00045752, PSME_00047865, PSME_00019443, PSME_00015583, PSME_00017972, PSME_00019070, PSME_00002306, PSME_00018486,
PSME_00007652, PSME_00021205, PSME_00045880, PSME_00008445, PSME_00022145, PSME_00040843, PSME_00035511, PSME_00048807, PSME_00042703, PSME_00016045, PSME_00025079, PSME_00030877, PSME_00035510, PSME_00038677, PSME_00031215, PSME_00020043, PSME_00032351, PSME_00053655, PSME_00004732, PSME_00033028, PSME_00006663, PSME_00012936, PSME_00010526, PSME_00035088, PSME_00033696,
PSME_00055576, PSME_00036749, PSME_00025858, PSME_00023993, PSME_00031687, PSME_00011099, PSME_00024382, PSME_00041498, PSME_00021818, PSME_00041383, PSME_00010858, PSME_00033690, PSME_00021255, PSME_00014885, PSME_00049034, PSME_00045050, PSME_00019552, PSME_00013254, PSME_00004076, PSME_00034610, PSME_00035793, PSME_00051416, PSME_00028532, PSME_00051006, PSME_00050314,
PSME_00033890, PSME_00029283, PSME_00055886, PSME_00023039, PSME_00035439, PSME_00035689, PSME_00020322, PSME_00019604, PSME_00009972, PSME_00036076, PSME_00041145, PSME_00018513, PSME_00033737, PSME_00028592, PSME_00012259, PSME_00056330, PSME_00008940, PSME_00016099, PSME_00053316, PSME_00055822, PSME_00033669, PSME_00043827, PSME_00052791, PSME_00000374, PSME_00028536,
PSME_00046900, PSME_00016363, PSME_00049402, PSME_00029210, PSME_00005218, PSME_00000610, PSME_00045334, PSME_00026149, PSME_00055783, PSME_00004643, PSME_00006328, PSME_00052356, PSME_00036322, PSME_00056315, PSME_00048365, PSME_00026541, PSME_00014109, PSME_00047304, PSME_00032314, PSME_00048214, PSME_00020600, PSME_00016892, PSME_00024450, PSME_00030305, PSME_00028030,
PSME_00055950, PSME_00049168, PSME_00019553, PSME_00054731, PSME_00046007, PSME_00033055, PSME_00007154, PSME_00007894, PSME_00045753, PSME_00012315, PSME_00030031, PSME_00039170, PSME_00005135, PSME_00040951, PSME_00015477, PSME_00019274, PSME_00024380, PSME_00057223, PSME_00045792, PSME_00010873, PSME_00027077, PSME_00030875, PSME_00007503, PSME_00011057, PSME_00039306,
PSME_00040589, PSME_00016351, PSME_00056757, PSME_00020389, PSME_00014622, PSME_00030436, PSME_00008695, PSME_00031005, PSME_00047254, PSME_00043246, PSME_00025386, PSME_00039526, PSME_00017170, PSME_00038142, PSME_00054988, PSME_00055025, PSME_00035309, PSME_00019785, PSME_00037491, PSME_00055856, PSME_00056677, PSME_00006971, PSME_00001208, PSME_00038648, PSME_00013409,
PSME_00027585, PSME_00029495, PSME_00026014, PSME_00039504, PSME_00028925, PSME_00023154, PSME_00056769, PSME_00009921, PSME_00009326, PSME_00022957, PSME_00047310, PSME_00053742, PSME_00053202, PSME_00024263, PSME_00056782, PSME_00019341, PSME_00035703, PSME_00001487, PSME_00025817, PSME_00055885, PSME_00053245, PSME_00050418, PSME_00055475, PSME_00037977, PSME_00046105,
PSME_00050911, PSME_00018428, PSME_00005293, PSME_00055155, PSME_00032035, PSME_00027400, PSME_00020394, PSME_00054669, PSME_00038662, PSME_00055073, PSME_00024216, PSME_00012385, PSME_00035157, PSME_00045857, PSME_00011409, PSME_00033470, PSME_00035736, PSME_00035934, PSME_00030012, PSME_00003701, PSME_00013072, PSME_00033002, PSME_00041819, PSME_00008606, PSME_00037743,
PSME_00034923, PSME_00006230, PSME_00017519, PSME_00005768, PSME_00037593, PSME_00000367, PSME_00044022, PSME_00020201, PSME_00026224, PSME_00027975, PSME_00001430, PSME_00037040, PSME_00014534, PSME_00011289, PSME_00040259, PSME_00031501, PSME_00056967, PSME_00012933, PSME_00018643, PSME_00008412, PSME_00013312, PSME_00025366, PSME_00055386, PSME_00004878, PSME_00044558,
PSME_00007107, PSME_00033734, PSME_00027675, PSME_00044723, PSME_00042292, PSME_00027832, PSME_00016037, PSME_00033574, PSME_00000960, PSME_00000038, PSME_00020264, PSME_00020189, PSME_00014881, PSME_00040070, PSME_00003070, PSME_00049756, PSME_00032599, PSME_00009997, PSME_00044874, PSME_00051808, PSME_00050514, PSME_00039672, PSME_00054911, PSME_00046848, PSME_00016322,
PSME_00028077, PSME_00024847, PSME_00051589, PSME_00056142, PSME_00056025, PSME_00031648, PSME_00014400, PSME_00053169, PSME_00017837, PSME_00044790, PSME_00034413, PSME_00006250, PSME_00039575, PSME_00031023, PSME_00047148, PSME_00002238, PSME_00049266, PSME_00031717, PSME_00037906, PSME_00052176, PSME_00012481, PSME_00007104, PSME_00021451, PSME_00002649, PSME_00001840,
PSME_00047678, PSME_00006412, PSME_00047660, PSME_00040098, PSME_00052021, PSME_00031352, PSME_00010201, PSME_00034437, PSME_00038649, PSME_00021781, PSME_00038512, PSME_00045894, PSME_00002653, PSME_00035580, PSME_00030925, PSME_00028304, PSME_00054149, PSME_00018678, PSME_00012155, PSME_00019324, PSME_00020345, PSME_00016705, PSME_00012176, PSME_00019427, PSME_00026942,
PSME_00026442, PSME_00012314, PSME_00019168, PSME_00028467, PSME_00011605, PSME_00044601, PSME_00005887, PSME_00039266, PSME_00016537, PSME_00002681, PSME_00023936, PSME_00032848, PSME_00002081, PSME_00037584, PSME_00028373, PSME_00012533, PSME_00054668, PSME_00009772, PSME_00005523, PSME_00031579, PSME_00048571, PSME_00008547, PSME_00004438, PSME_00022666, PSME_00039478,
PSME_00019929, PSME_00002524, PSME_00050435, PSME_00020665, PSME_00000604, PSME_00021974, PSME_00034841, PSME_00049789, PSME_00007402, PSME_00031189, PSME_00037817, PSME_00013856, PSME_00038313, PSME_00022341, PSME_00012897, PSME_00016797, PSME_00005005, PSME_00011822, PSME_00041090, PSME_00008125, PSME_00013564, PSME_00022730, PSME_00055691, PSME_00023436, PSME_00003782,
PSME_00056338, PSME_00051369, PSME_00047154, PSME_00019298, PSME_00002395, PSME_00043828, PSME_00054650, PSME_00049195, PSME_00038199, PSME_00034663, PSME_00004251, PSME_00029733, PSME_00044753, PSME_00002274, PSME_00029212, PSME_00031112, PSME_00024935, PSME_00051101, PSME_00021711, PSME_00047009, PSME_00002623, PSME_00005682, PSME_00020814, PSME_00018430, PSME_00008780,
PSME_00013193, PSME_00006542, PSME_00030259, PSME_00041548, PSME_00003063, PSME_00056416, PSME_00033159, PSME_00013674, PSME_00042530

Regulon: PSME_00038304 targets
